Predicted complex DISP1-IL17RC-KCNJ11-TMEM219
Organism: Homo sapiens
Complex Portal accession: CPX-24913

Components:
KCNJ11 (ATP-sensitive inward rectifier potassium channel 11, UniProt Q14654)
TMEM219 (Insulin-like growth factor-binding protein 3 receptor, UniProt Q86XT9)
IL17RC (Interleukin-17 receptor C, UniProt Q8NAC3)
DISP1 (Protein dispatched homolog 1, UniProt Q96F81)

hu.MAP: huMAP3_07396.1
Evidence: machine learning method evidence used in automatic assertion (ECO:0008004)